Organism: Solanum tuberosum
Source: MapMan bin assignment (Mercator4 v7, UniTato)

Genes assigned to this bin (1):
- Soltu.DM.09G018930

MapMan bin: Photosynthesis > photophosphorylation > photosystem II > assembly > regulatory protein *(Psb28)
Identifier: 1.1.1.3.9
Parent bin: Photosynthesis > photophosphorylation > photosystem II > assembly
